Lysosome - Xylocopilactobacillus apis
KEGG pathway xak04142
Organism: Xylocopilactobacillus apis (Prokaryotes > Bacteria > Bacilli > Xylocopilactobacillus)
The steps and any description are KEGG's general ones. This genome's genes are matched to them by orthology.
Class: Cellular Processes > Transport and catabolism

[Genes]
- KIMC2_20330: alpha-L-fucosidase [K01206; EC 3.2.1.51]
- KIMC2_20830: alpha-L-fucosidase [K01206; EC 3.2.1.51]
- KIMC2_01330: hypothetical protein [K01197; EC 3.2.1.35]
- KIMC2_11890: N(4)-(beta-N-acetylglucosaminyl)-L-asparaginase [K01444; EC 3.5.1.26]
